L-methionine biosynthesis via salvage pathway in Alkaliphilus peptidifermentans DSM 18978

Class: Amino-acid biosynthesis. Proteins placed by automatic annotation (unreviewed entries).

Sub-pathway: L-methionine from S-methyl-5-thio-alpha-D-ribose 1-phosphate
Step 1 of 6: S-methyl-5-thioribose-1-phosphate isomerase (EC 5.3.1.23). Genes: mtnA (SAMN03080606_02476, A0A1G5ISF2)
  5-(methylsulfanyl)-alpha-D-ribose 1-phosphate = 5-(methylsulfanyl)-D-ribulose 1-phosphate [RHEA:19989]

Not placed at a step:
Other members. Genes: SAMN03080606_00346 (A0A1G5B9S5), SAMN03080606_03257 (A0A1G5K7W6)
